Lelliottia_amnigena_S13_bc13__testmultiplegenomes_RAST_fbamodel_SEED_model (TheMEMOLab/SalmonMicrobialGenomeAtlas_SMGA): Cysteine and methionine metabolism
Organism: Lelliottia amnigena
30 reactions and 34 genes.
The model file names no subsystems; reactions are grouped by the subsystem or pathway that their identifiers have in BiGG, VMH, KEGG or MetaCyc, so a group may be only a fragment of its pathway.

1. acetyl CoA L serine O acetyltransferase, EC 2.3.1.30
   Acetyl-CoA + L-Serine => CoA + O-Acetyl-L-serine  (cytosol_0)
   Genes: Lelliottia_amnigena_S13_bc13__testmultiplegenomes.RAST.CDS.3702

2. O3 acetyl L serine hydrogen sulfide 2 amino 2 carboxyethyltransferase, EC 2.5.1.47, 2.5.1.65
   H2S + O-Acetyl-L-serine => Acetate + L-Cysteine  (cytosol_0)
   Genes: Lelliottia_amnigena_S13_bc13__testmultiplegenomes.RAST.CDS.158 or Lelliottia_amnigena_S13_bc13__testmultiplegenomes.RAST.CDS.163

3. O-Acetyl-L-homoserine succinate-lyase (adding cysteine), EC 2.5.1.48
   L-Cysteine + O-Acetyl-L-homoserine <=> Acetate + H+ + Cystathionine  (cytosol_0)
   Genes: Lelliottia_amnigena_S13_bc13__testmultiplegenomes.RAST.CDS.4011

4. O3-Acetyl-L-serine acetate-lyase (adding hydrogen sulfide), EC 2.5.1.47, 2.5.1.48
   H2S2O3 + O-Acetyl-L-serine <=> Acetate + H+ + S-sulfocysteine  (cytosol_0)
   Genes: Lelliottia_amnigena_S13_bc13__testmultiplegenomes.RAST.CDS.158

5. RXN-721
   L-Cysteine + O-Acetyl-L-homoserine <=> Acetate + H+ + (2R)-2-azaniumyl-4-{[(2R)-2-azaniumyl-2-carboxylatoethyl]sulfanyl}butanoate  (cytosol_0)
   Genes: Lelliottia_amnigena_S13_bc13__testmultiplegenomes.RAST.CDS.4011

6. O Succinyl L homoserine succinate lyase adding cysteine, EC 2.5.1.48, 4.2.99.9
   L-Cysteine + O-Succinyl-L-homoserine <=> Succinate + H+ + (2R)-2-azaniumyl-4-{[(2R)-2-azaniumyl-2-carboxylatoethyl]sulfanyl}butanoate  (cytosol_0)
   Genes: Lelliottia_amnigena_S13_bc13__testmultiplegenomes.RAST.CDS.4011

7. L Cysteine hydrogen sulfide lyase deaminating pyruvate forming, EC 4.1.99.1, 4.4.1.1, 4.4.1.28
   H2O + L-Cysteine => NH3 + Pyruvate + H+ + H2S  (cytosol_0)
   Genes: Lelliottia_amnigena_S13_bc13__testmultiplegenomes.RAST.CDS.1849

8. D cysteine sulfide lyase deaminating pyruvate forming, EC 4.4.1.15
   H2O + D-Cysteine <=> NH3 + Pyruvate + H+ + H2S  (cytosol_0)
   Genes: Lelliottia_amnigena_S13_bc13__testmultiplegenomes.RAST.CDS.692

9. O4 succinyl L homoserine hydrogen sulfide S 3 amino 3 carboxypropyltransferase, EC 2.5.1.-, 2.5.1.48
   H2S + O-Succinyl-L-homoserine => Succinate + Homocysteine  (cytosol_0)
   Genes: Lelliottia_amnigena_S13_bc13__testmultiplegenomes.RAST.CDS.4011

10. S-Adenosyl-L-methionine:L-homocysteine S-methyltransferase, EC 2.1.1.10
   S-Adenosyl-L-methionine + Homocysteine => S-Adenosyl-homocysteine + L-Methionine + H+  (cytosol_0)
   Genes: Lelliottia_amnigena_S13_bc13__testmultiplegenomes.RAST.CDS.2953 or Lelliottia_amnigena_S13_bc13__testmultiplegenomes.RAST.CDS.2954

11. S-Adenosyl-L-homocysteine homocysteinylribohydrolase, EC 3.2.2.9
   H2O + S-Adenosyl-homocysteine <=> Adenine + S-Ribosylhomocysteine  (cytosol_0)
   Genes: Lelliottia_amnigena_S13_bc13__testmultiplegenomes.RAST.CDS.3050

12. Methylthioadenosine methylthioribohydrolase, EC 3.2.2.16, 3.2.2.9
   H2O + 5-Methylthioadenosine <=> Adenine + 5-Methylthio-D-ribose  (cytosol_0)
   Genes: Lelliottia_amnigena_S13_bc13__testmultiplegenomes.RAST.CDS.3050 and Lelliottia_amnigena_S13_bc13__testmultiplegenomes.RAST.CDS.3050

13. ATP:S5-methyl-5-thio-D-ribose 1-phosphotransferase, EC 2.7.1.100
   ATP + 5-Methylthio-D-ribose => ADP + H+ + methylthioribose-1-phosphate  (cytosol_0)
   Genes: Lelliottia_amnigena_S13_bc13__testmultiplegenomes.RAST.CDS.2636

14. 5-Methylthio-5-deoxy-D-ribose-1-phosphate ketol-isomerase, EC 5.3.1.23
   methylthioribose-1-phosphate <=> methylthioribulose-1-phosphate  (cytosol_0)
   Genes: Lelliottia_amnigena_S13_bc13__testmultiplegenomes.RAST.CDS.2634 or Lelliottia_amnigena_S13_bc13__testmultiplegenomes.RAST.CDS.2635

15. S-Methyl-5-thio-D-ribulose-1-phosphate hydro-lyase, EC 4.2.1.109
   methylthioribulose-1-phosphate => H2O + 2,3-diketo5-methylthio-1-phosphopentane  (cytosol_0)
   Genes: Lelliottia_amnigena_S13_bc13__testmultiplegenomes.RAST.CDS.2629

16. 5 methylthio 2 3 dioxopentyl phosphate phosphohydrolase isomerizing, EC 3.1.3.77
   H2O + 2,3-diketo5-methylthio-1-phosphopentane => Phosphate + 1,2-dihydroxy-3-keto-5-methylthiopentene  (cytosol_0)
   Genes: Lelliottia_amnigena_S13_bc13__testmultiplegenomes.RAST.CDS.2630

17. 1 2 dihydroxy 5 methylthiopent 1 en 3 one oxygen oxidoreductase formate forming, EC 1.13.11.54
   O2 + 1,2-dihydroxy-3-keto-5-methylthiopentene => Formate + 2 H+ + 4-methylthio 2-oxobutyrate  (cytosol_0)
   Genes: Lelliottia_amnigena_S13_bc13__testmultiplegenomes.RAST.CDS.2631

18. 2-keto-4-methylthiobutyrate transamination, EC 2.6.1.5, 2.6.1.57
   L-Glutamate + 4-methylthio 2-oxobutyrate <=> 2-Oxoglutarate + L-Methionine  (cytosol_0)
   Genes: Lelliottia_amnigena_S13_bc13__testmultiplegenomes.RAST.CDS.2628

19. L-Cysteine:2-oxoglutarate aminotransferase, EC 2.6.1.1, 2.6.1.3
   2-Oxoglutarate + L-Cysteine <=> L-Glutamate + Mercaptopyruvate  (cytosol_0)
   Genes: Lelliottia_amnigena_S13_bc13__testmultiplegenomes.RAST.CDS.1487 or Lelliottia_amnigena_S13_bc13__testmultiplegenomes.RAST.CDS.1486 or Lelliottia_amnigena_S13_bc13__testmultiplegenomes.RAST.CDS.2273 or Lelliottia_amnigena_S13_bc13__testmultiplegenomes.RAST.CDS.2809 or Lelliottia_amnigena_S13_bc13__testmultiplegenomes.RAST.CDS.2810 or Lelliottia_amnigena_S13_bc13__testmultiplegenomes.RAST.CDS.2671 or Lelliottia_amnigena_S13_bc13__testmultiplegenomes.RAST.CDS.2823 or Lelliottia_amnigena_S13_bc13__testmultiplegenomes.RAST.CDS.3273

20. 5 Methyltetrahydropteroyltri L glutamate L homocysteine S methyltransferase, EC 2.1.1.14
   Homocysteine + 5-Methyltetrahydropteroyltri-L-glutamate <=> L-Methionine + Tetrahydropteroyltri-L-glutamate  (cytosol_0)
   Genes: Lelliottia_amnigena_S13_bc13__testmultiplegenomes.RAST.CDS.1213 or Lelliottia_amnigena_S13_bc13__testmultiplegenomes.RAST.CDS.1212 or Lelliottia_amnigena_S13_bc13__testmultiplegenomes.RAST.CDS.4092

21. ATP L methionine S adenosyltransferase, EC 2.5.1.6
   H2O + ATP + L-Methionine => Phosphate + PPi + S-Adenosyl-L-methionine + H+  (cytosol_0)
   Genes: Lelliottia_amnigena_S13_bc13__testmultiplegenomes.RAST.CDS.4833

22. S adenosyl L methionine carboxy lyase 5 deoxy 5 adenosyl3 aminopropylmethylsulfonium forming, EC 4.1.1.50
   S-Adenosyl-L-methionine + H+ => CO2 + S-Adenosylmethioninamine  (cytosol_0)
   Genes: Lelliottia_amnigena_S13_bc13__testmultiplegenomes.RAST.CDS.3084

23. S-Adenosylmethioninamine:putrescine 3-aminopropyltransferase, EC 2.5.1.16
   Putrescine + S-Adenosylmethioninamine => H+ + 5-Methylthioadenosine + Spermidine  (cytosol_0)
   Genes: Lelliottia_amnigena_S13_bc13__testmultiplegenomes.RAST.CDS.3083

24. L-methionine:oxidized-thioredoxin S-oxidoreductase, EC 1.8.4.13, 1.8.4.14
   H2O + L-Methionine + trdox <=> L-Methionine S-oxide + trdrd  (cytosol_0)
   Genes: Lelliottia_amnigena_S13_bc13__testmultiplegenomes.RAST.CDS.3400 or Lelliottia_amnigena_S13_bc13__testmultiplegenomes.RAST.CDS.824

25. 5-Methyltetrahydrofolate:L-homocysteine S-methyltransferase, EC 2.1.1.13
   Homocysteine + 5-Methyltetrahydrofolate <=> L-Methionine + Tetrahydrofolate  (cytosol_0)
   Genes: Lelliottia_amnigena_S13_bc13__testmultiplegenomes.RAST.CDS.3592

26. 2 3 diketo 5 methylthiopentyl 1 phosphate keto enol isomerase, EC 3.1.3.77, 5.3.2.5
   2,3-diketo5-methylthio-1-phosphopentane <=> 2-Hydroxy-3-keto-5-methylthiopentenyl-1-phosphate  (cytosol_0)
   Genes: Lelliottia_amnigena_S13_bc13__testmultiplegenomes.RAST.CDS.2630

27. 2 hydroxy 5 methylthio 3 oxopent 1 enyl phosphate phosphohydrolase, EC 3.1.3.77, 3.1.3.87
   H2O + 2-Hydroxy-3-keto-5-methylthiopentenyl-1-phosphate => Phosphate + 1,2-dihydroxy-3-keto-5-methylthiopentene  (cytosol_0)
   Genes: Lelliottia_amnigena_S13_bc13__testmultiplegenomes.RAST.CDS.2630

28. S-Adenosyl-L-homocysteine hydrolase, EC 3.3.1.1
   H2O + S-Adenosyl-homocysteine => Homocysteine + Adenosine  (cytosol_0)
   Genes: unknown gene

29. Succinyl-CoA:L-homoserine O-succinyltransferase, EC 2.3.1.46
   Succinyl-CoA + L-Homoserine => CoA + O-Succinyl-L-homoserine  (cytosol_0)
   Genes: Lelliottia_amnigena_S13_bc13__testmultiplegenomes.RAST.CDS.3597

30. O Succinyl L homoserine succinate lyase deaminating 2 oxobutanoate forming, EC 2.5.1.48, 4.3.1.-
   H2O + O-Succinyl-L-homoserine => NH3 + Succinate + H+ + 2-Oxobutyrate  (cytosol_0)
   Genes: Lelliottia_amnigena_S13_bc13__testmultiplegenomes.RAST.CDS.4011

Genes: Lelliottia_amnigena_S13_bc13__testmultiplegenomes.RAST.CDS.3702, Lelliottia_amnigena_S13_bc13__testmultiplegenomes.RAST.CDS.3050, Lelliottia_amnigena_S13_bc13__testmultiplegenomes.RAST.CDS.2953, Lelliottia_amnigena_S13_bc13__testmultiplegenomes.RAST.CDS.2954, Lelliottia_amnigena_S13_bc13__testmultiplegenomes.RAST.CDS.158, Lelliottia_amnigena_S13_bc13__testmultiplegenomes.RAST.CDS.163, Lelliottia_amnigena_S13_bc13__testmultiplegenomes.RAST.CDS.2629, Lelliottia_amnigena_S13_bc13__testmultiplegenomes.RAST.CDS.2634, Lelliottia_amnigena_S13_bc13__testmultiplegenomes.RAST.CDS.2635, Lelliottia_amnigena_S13_bc13__testmultiplegenomes.RAST.CDS.4011, Lelliottia_amnigena_S13_bc13__testmultiplegenomes.RAST.CDS.1213, Lelliottia_amnigena_S13_bc13__testmultiplegenomes.RAST.CDS.1212, Lelliottia_amnigena_S13_bc13__testmultiplegenomes.RAST.CDS.4092, Lelliottia_amnigena_S13_bc13__testmultiplegenomes.RAST.CDS.1849, Lelliottia_amnigena_S13_bc13__testmultiplegenomes.RAST.CDS.692, Lelliottia_amnigena_S13_bc13__testmultiplegenomes.RAST.CDS.4833, Lelliottia_amnigena_S13_bc13__testmultiplegenomes.RAST.CDS.1487, Lelliottia_amnigena_S13_bc13__testmultiplegenomes.RAST.CDS.1486, Lelliottia_amnigena_S13_bc13__testmultiplegenomes.RAST.CDS.2273, Lelliottia_amnigena_S13_bc13__testmultiplegenomes.RAST.CDS.2809, Lelliottia_amnigena_S13_bc13__testmultiplegenomes.RAST.CDS.2810, Lelliottia_amnigena_S13_bc13__testmultiplegenomes.RAST.CDS.2671, Lelliottia_amnigena_S13_bc13__testmultiplegenomes.RAST.CDS.2823, Lelliottia_amnigena_S13_bc13__testmultiplegenomes.RAST.CDS.3273, Lelliottia_amnigena_S13_bc13__testmultiplegenomes.RAST.CDS.2636, Lelliottia_amnigena_S13_bc13__testmultiplegenomes.RAST.CDS.3400, Lelliottia_amnigena_S13_bc13__testmultiplegenomes.RAST.CDS.824, Lelliottia_amnigena_S13_bc13__testmultiplegenomes.RAST.CDS.2628, Lelliottia_amnigena_S13_bc13__testmultiplegenomes.RAST.CDS.2631, Lelliottia_amnigena_S13_bc13__testmultiplegenomes.RAST.CDS.2630, Lelliottia_amnigena_S13_bc13__testmultiplegenomes.RAST.CDS.3592, Lelliottia_amnigena_S13_bc13__testmultiplegenomes.RAST.CDS.3083, Lelliottia_amnigena_S13_bc13__testmultiplegenomes.RAST.CDS.3597, Lelliottia_amnigena_S13_bc13__testmultiplegenomes.RAST.CDS.3084